# Flagellar assembly - Arthrobacter agilis
KEGG pathway aagi02040
Organism: Arthrobacter agilis (Prokaryotes > Bacteria > Actinomycetota > Arthrobacter)
Derived from the reference map by orthology, which does not show that the pathway is active here.
Only part of this genome's gene assignments is listed here.
Class: Cellular Processes > Cell motility

## Genes
* flgB (NCTC2676_1_00409): flagellar basal-body rod protein FlgB [K02387]
* flgC (NCTC2676_1_00410): flagellar basal-body rod protein FlgC [K02388]
* flgD (NCTC2676_1_00419): flagellar basal-body rod modification protein FlgD [K02389]
* flgG (NCTC2676_1_00420): flagellar hook protein FlgE [K02390]
* flgK (NCTC2676_1_00402): flagellar hook-associated protein 1 [K02396]
* flgL (NCTC2676_1_00401): flagellar hook-associated protein 3 FlgL [K02397]
* flhA_1 (NCTC2676_1_00431): flagellar biosynthesis protein FlhA [K02400]
* flhB (NCTC2676_1_00430): flagellar biosynthesis protein FlhB [K02401]
* fliA (NCTC2676_1_01214): RNA polymerase sigma factor FliA [K02405]
* hag (NCTC2676_1_00405): flagellin [K02406]
* fliD (NCTC2676_1_00406): flagellar hook-associated protein 2 [K02407]
* fliF (NCTC2676_1_00412): flagellar M-ring protein FliF [K02409]
* fliG (NCTC2676_1_00413): flagellar motor switch protein FliG [K02410]
* yscN (NCTC2676_1_00415): Probable ATP synthase YscN [K02412; EC 7.4.2.8]
* fliM (NCTC2676_1_00424): flagellar motor switch protein FliM [K02416]
* fliN (NCTC2676_1_00425): flagellar motor switch protein FliN [K02417]
* fliP (NCTC2676_1_00427): flagellar biosynthesis protein FliP [K02419]
* fliQ (NCTC2676_1_00428): flagellar biosynthesis protein FliQ [K02420]
* fliR (NCTC2676_1_00429): flagellar biosynthesis protein FliR [K02421]
* fliS (NCTC2676_1_00407): flagellar secretion chaperone FliS [K02422]
* tcyA (NCTC2676_1_00519): L-cystine transport system substrate-binding protein [K02424]
* motA (NCTC2676_1_00422): chemotaxis protein MotA [K02556]
* motB (NCTC2676_1_00423): chemotaxis protein MotB [K02557]
* hrdB (NCTC2676_1_01124): RNA polymerase primary sigma factor [K03086]
